MapMan bin: Coenzyme metabolism > chlorophyll metabolism > chlorophyll biosynthesis > de novo phytyl-diphosphate biosynthesis
Species: Erigeron canadensis
Database: MapMan bin assignment (PLAZA 5.0)
Identifier: 7.13.1.8
Parent bin: Coenzyme metabolism > chlorophyll metabolism > chlorophyll biosynthesis
Child terms with annotated genes: Coenzyme metabolism > chlorophyll metabolism > chlorophyll biosynthesis > de novo phytyl-diphosphate biosynthesis > geranylgeranyl reductase (CHLP) (2)

Coenzyme metabolism > chlorophyll metabolism > chlorophyll biosynthesis > de novo phytyl-diphosphate biosynthesis > geranylgeranyl reductase (CHLP) (2):
ECA232G0781 ECA246G3175
